# SapurV1A.0062s0070 targets

Organism: Salix purpurea
Source: PlantRegMap
Method: promoter scan with the factor's binding motif, no further support

Genes with the motif in their promoter (292):
SapurV1A.0001s0630, SapurV1A.0001s0760, SapurV1A.0002s0530, SapurV1A.0003s0700, SapurV1A.0004s0710, SapurV1A.0004s1110, SapurV1A.0005s0520, SapurV1A.0005s1060, SapurV1A.0006s0310, SapurV1A.0006s1540, SapurV1A.0009s0360, SapurV1A.0009s0450, SapurV1A.0009s0920, SapurV1A.0009s1410, SapurV1A.0011s0100, SapurV1A.0012s0930, SapurV1A.0012s1020, SapurV1A.0014s0540, SapurV1A.0014s0880, SapurV1A.0014s1260, SapurV1A.0016s0470, SapurV1A.0017s0200, SapurV1A.0017s0990, SapurV1A.0017s1000, SapurV1A.0018s0610,
SapurV1A.0019s1130, SapurV1A.0020s0160, SapurV1A.0020s0310, SapurV1A.0020s0340, SapurV1A.0021s0070, SapurV1A.0021s0770, SapurV1A.0022s0310, SapurV1A.0022s0390, SapurV1A.0024s0460, SapurV1A.0025s0140, SapurV1A.0026s0380, SapurV1A.0028s0360, SapurV1A.0031s0080, SapurV1A.0033s0620, SapurV1A.0035s0060, SapurV1A.0038s0830, SapurV1A.0038s0930, SapurV1A.0039s0430, SapurV1A.0041s0310, SapurV1A.0042s0570, SapurV1A.0044s0540, SapurV1A.0044s0610, SapurV1A.0047s0180, SapurV1A.0047s0560, SapurV1A.0050s0330,
SapurV1A.0050s0410, SapurV1A.0058s0090, SapurV1A.0059s0140, SapurV1A.0062s0310, SapurV1A.0065s0580, SapurV1A.0066s0170, SapurV1A.0068s0360, SapurV1A.0075s0060, SapurV1A.0076s0020, SapurV1A.0078s0420, SapurV1A.0081s0010, SapurV1A.0082s0380, SapurV1A.0082s0400, SapurV1A.0085s0320, SapurV1A.0086s0490, SapurV1A.0090s0190, SapurV1A.0094s0570, SapurV1A.0099s0190, SapurV1A.0100s0240, SapurV1A.0101s0450, SapurV1A.0102s0220, SapurV1A.0103s0220, SapurV1A.0103s0230, SapurV1A.0104s0360, SapurV1A.0105s0160,
SapurV1A.0108s0170, SapurV1A.0113s0460, SapurV1A.0122s0100, SapurV1A.0122s0570, SapurV1A.0124s0090, SapurV1A.0128s0330, SapurV1A.0134s0070, SapurV1A.0135s0310, SapurV1A.0135s0550, SapurV1A.0137s0290, SapurV1A.0140s0050, SapurV1A.0140s0220, SapurV1A.0147s0110, SapurV1A.0147s0400, SapurV1A.0152s0550, SapurV1A.0163s0060, SapurV1A.0163s0310, SapurV1A.0163s0320, SapurV1A.0163s0340, SapurV1A.0163s0350, SapurV1A.0167s0070, SapurV1A.0170s0100, SapurV1A.0184s0090, SapurV1A.0189s0100, SapurV1A.0191s0090,
SapurV1A.0196s0180, SapurV1A.0215s0340, SapurV1A.0216s0030, SapurV1A.0216s0180, SapurV1A.0221s0110, SapurV1A.0222s0310, SapurV1A.0226s0200, SapurV1A.0235s0180, SapurV1A.0242s0200, SapurV1A.0247s0020, SapurV1A.0249s0260, SapurV1A.0257s0040, SapurV1A.0258s0100, SapurV1A.0263s0160, SapurV1A.0266s0290, SapurV1A.0267s0250, SapurV1A.0276s0030, SapurV1A.0292s0250, SapurV1A.0292s0260, SapurV1A.0302s0090, SapurV1A.0304s0090, SapurV1A.0307s0170, SapurV1A.0313s0200, SapurV1A.0316s0040, SapurV1A.0319s0070,
SapurV1A.0327s0180, SapurV1A.0341s0020, SapurV1A.0346s0180, SapurV1A.0351s0050, SapurV1A.0351s0060, SapurV1A.0359s0250, SapurV1A.0359s0280, SapurV1A.0368s0340, SapurV1A.0372s0160, SapurV1A.0374s0370, SapurV1A.0376s0080, SapurV1A.0378s0210, SapurV1A.0381s0020, SapurV1A.0381s0030, SapurV1A.0392s0170, SapurV1A.0405s0050, SapurV1A.0408s0190, SapurV1A.0410s0150, SapurV1A.0421s0040, SapurV1A.0439s0110, SapurV1A.0439s0120, SapurV1A.0486s0240, SapurV1A.0527s0160, SapurV1A.0532s0020, SapurV1A.0539s0020,
SapurV1A.0539s0090, SapurV1A.0544s0210, SapurV1A.0557s0080, SapurV1A.0559s0220, SapurV1A.0565s0010, SapurV1A.0575s0070, SapurV1A.0578s0080, SapurV1A.0580s0210, SapurV1A.0580s0230, SapurV1A.0602s0160, SapurV1A.0612s0190, SapurV1A.0616s0140, SapurV1A.0622s0020, SapurV1A.0629s0110, SapurV1A.0630s0040, SapurV1A.0630s0130, SapurV1A.0632s0070, SapurV1A.0640s0150, SapurV1A.0656s0130, SapurV1A.0667s0040, SapurV1A.0672s0170, SapurV1A.0683s0030, SapurV1A.0691s0110, SapurV1A.0695s0020, SapurV1A.0706s0040,
SapurV1A.0708s0120, SapurV1A.0709s0080, SapurV1A.0714s0030, SapurV1A.0715s0080, SapurV1A.0722s0190, SapurV1A.0728s0060, SapurV1A.0749s0010, SapurV1A.0752s0110, SapurV1A.0769s0180, SapurV1A.0770s0070, SapurV1A.0772s0030, SapurV1A.0791s0030, SapurV1A.0794s0070, SapurV1A.0806s0030, SapurV1A.0807s0080, SapurV1A.0812s0060, SapurV1A.0814s0040, SapurV1A.0832s0050, SapurV1A.0839s0080, SapurV1A.0846s0210, SapurV1A.0860s0110, SapurV1A.0861s0130, SapurV1A.0869s0120, SapurV1A.0870s0090, SapurV1A.0898s0010,
SapurV1A.0930s0140, SapurV1A.0949s0070, SapurV1A.0958s0170, SapurV1A.0961s0010, SapurV1A.0971s0170, SapurV1A.0977s0040, SapurV1A.0979s0020, SapurV1A.1008s0040, SapurV1A.1026s0010, SapurV1A.1043s0080, SapurV1A.1069s0090, SapurV1A.1069s0100, SapurV1A.1076s0050, SapurV1A.1081s0070, SapurV1A.1085s0090, SapurV1A.1087s0030, SapurV1A.1104s0060, SapurV1A.1121s0060, SapurV1A.1122s0050, SapurV1A.1128s0050, SapurV1A.1134s0040, SapurV1A.1150s0100, SapurV1A.1154s0050, SapurV1A.1157s0080, SapurV1A.1169s0070,
SapurV1A.1188s0110, SapurV1A.1198s0020, SapurV1A.1212s0030, SapurV1A.1231s0010, SapurV1A.1237s0060, SapurV1A.1238s0040, SapurV1A.1263s0080, SapurV1A.1278s0010, SapurV1A.1303s0060, SapurV1A.1311s0030, SapurV1A.1323s0050, SapurV1A.1364s0020, SapurV1A.1391s0050, SapurV1A.1428s0120, SapurV1A.1447s0060, SapurV1A.1485s0060, SapurV1A.1490s0040, SapurV1A.1500s0040, SapurV1A.1508s0030, SapurV1A.1585s0040, SapurV1A.1613s0040, SapurV1A.1623s0050, SapurV1A.1640s0130, SapurV1A.1640s0140, SapurV1A.1640s0160,
SapurV1A.1662s0040, SapurV1A.1675s0040, SapurV1A.1681s0030, SapurV1A.1683s0010, SapurV1A.2109s0010, SapurV1A.2118s0010, SapurV1A.2155s0020, SapurV1A.2179s0030, SapurV1A.2319s0010, SapurV1A.2466s0010, SapurV1A.2530s0010, SapurV1A.2756s0040, SapurV1A.2773s0010, SapurV1A.2777s0010, SapurV1A.2783s0020, SapurV1A.2883s0010, SapurV1A.3078s0020, SapurV1A.3095s0010, SapurV1A.3129s0030, SapurV1A.3205s0010, SapurV1A.3213s0010, SapurV1A.3311s0010, SapurV1A.3318s0020, SapurV1A.3343s0020, SapurV1A.3357s0030,
SapurV1A.3460s0010, SapurV1A.3551s0030, SapurV1A.3551s0040, SapurV1A.3567s0020, SapurV1A.3871s0010, SapurV1A.3920s0010, SapurV1A.4099s0020, SapurV1A.4255s0010, SapurV1A.4359s0010, SapurV1A.4602s0010, SapurV1A.4701s0020, SapurV1A.4916s0010, SapurV1A.5080s0010, SapurV1A.5165s0010, SapurV1A.5728s0010, SapurV1A.6190s0010, SapurV1A.6289s0010
